CTP biosynthesis via de novo pathway in Brevibacillus nitrificans

Class: Pyrimidine metabolism. Proteins placed by automatic annotation (unreviewed entries).

Sub-pathway: UDP from UMP (UMPK route)
Step 1 of 1: UMP kinase (EC 2.7.4.22). Genes: pyrH (EDM59_11315, A0A3M8DHA8), pyrH (EDM59_03115, A0A3M8DJB1)
  UMP + ATP = UDP + ADP [RHEA:24400]

Sub-pathway: CTP from UDP
Step 2 of 2: CTP synthase (glutamine hydrolyzing) (EC 6.3.4.2). Genes: EDM59_15445 (A0A3M8D7L1)
  UTP + L-glutamine + ATP + H2O = CTP + L-glutamate + ADP + phosphate + 2 H(+) [RHEA:26426]
Step 2 of 2: CTP synthase (glutamine hydrolyzing) (EC 6.3.4.2). Genes: pyrG (EDM59_27120, A0A3M8CV36)
  UTP + L-glutamine + ATP + H2O = CTP + L-glutamate + ADP + phosphate + 2 H(+) [RHEA:26426]
  L-glutamine + H2O = L-glutamate + NH4(+) [RHEA:15889]
  UTP + NH4(+) + ATP = CTP + ADP + phosphate + 2 H(+) [RHEA:16597]
